Ribosome - Phaethon lepturus (White-tailed tropicbird)
KEGG pathway plet03010
Organism: Phaethon lepturus (White-tailed tropicbird) (Eukaryotes > Animals > Birds > other Neoaves)
Genes are placed on KEGG's reference pathway by orthology. The organism may not use every step.
Class: Genetic Information Processing > Translation

Genes:
MRPS2 (104626929): LOW QUALITY PROTEIN: 28S ribosomal protein S2, mitochondrial [K02967]
104617024: 28S ribosomal protein S5, mitochondrial-like [K02988]
MRPS6 (104623245): 28S ribosomal protein S6, mitochondrial [K02990]
MRPS7 (104616921): 28S ribosomal protein S7, mitochondrial [K02992]
MRPS9 (104615240): 28S ribosomal protein S9, mitochondrial [K02996]
MRPS10 (104615473): 28S ribosomal protein S10, mitochondrial [K02946]
MRPS11 (104628751): 28S ribosomal protein S11, mitochondrial [K02948]
MRPS14 (104615222): 28S ribosomal protein S14, mitochondrial [K02954]
MRPS15 (104623869): 28S ribosomal protein S15, mitochondrial [K02956]
MRPS17 (104619202): 28S ribosomal protein S17, mitochondrial [K02961]
MRPS18A (104625728): 28S ribosomal protein S18a, mitochondrial [K02963]
MRPS18C (104628779): 28S ribosomal protein S18c, mitochondrial [K02963]
RPS2 (104619987): 40S ribosomal protein S2 [K02981]
RPS3A (104621012): 40S ribosomal protein S3a [K02984]
104615088: 40S ribosomal protein S4 [K02987]
RPS5 (104615738): 40S ribosomal protein S5 [K02989]
RPS6 (104620256): 40S ribosomal protein S6 [K02991]
RPS7 (104618590): 40S ribosomal protein S7 [K02993]
RPS8 (104626553): 40S ribosomal protein S8 [K02995]
RPS10 (104616625): 40S ribosomal protein S10 [K02947]
RPS11 (104618854): 40S ribosomal protein S11 [K02949]
RPS12 (104614788): 40S ribosomal protein S12 [K02951]
RPS13 (104623984): 40S ribosomal protein S13 [K02953]
RPS14 (104625499): 40S ribosomal protein S14 [K02955]
RPS15 (104618318): 40S ribosomal protein S15 [K02958]
RPS15A (104626192): 40S ribosomal protein S15a [K02957]
RPS16 (104622890): 40S ribosomal protein S16 [K02960]
RPS17 (104618892): 40S ribosomal protein S17 [K02962]
RPS20 (104621749): 40S ribosomal protein S20 [K02969]
104615259: 40S ribosomal protein S23-like [K02973]
104613756: 40S ribosomal protein S23 [K02973]
RPS24 (104623020): 40S ribosomal protein S24 isoform X1 [K02974]
RPS26 (104618494): LOW QUALITY PROTEIN: 40S ribosomal protein S26 [K02976]
104623760: 40S ribosomal protein S27-like [K02978]
RPS27L (104626967): 40S ribosomal protein S27-like [K02978]
RPS27A (104615302): LOW QUALITY PROTEIN: ubiquitin-40S ribosomal protein S27a [K02977]
RPS29 (104622862): 40S ribosomal protein S29 [K02980]
RPSA (104614945): 40S ribosomal protein SA isoform X1 [K02998]
MRPL1 (104622487): 39S ribosomal protein L1, mitochondrial [K02863]
MRPL3 (104625105): 39S ribosomal protein L3, mitochondrial [K02906]
MRPL10 (104613931): 39S ribosomal protein L10, mitochondrial [K02864]
MRPL13 (104616752): 39S ribosomal protein L13, mitochondrial [K02871]
MRPL14 (104616312): 39S ribosomal protein L14, mitochondrial [K02874]
MRPL15 (104624734): 39S ribosomal protein L15, mitochondrial isoform X1 [K02876]
MRPL16 (104618703): 39S ribosomal protein L16, mitochondrial [K02878]
MRPL17 (104614330): 39S ribosomal protein L17, mitochondrial [K02879]
MRPL18 (104614312): 39S ribosomal protein L18, mitochondrial [K02881]
MRPL19 (104616447): 39S ribosomal protein L19, mitochondrial [K02884]
MRPL20 (104614539): 39S ribosomal protein L20, mitochondrial [K02887]
MRPL21 (104615847): 39S ribosomal protein L21, mitochondrial [K02888]
MRPL22 (104626979): 39S ribosomal protein L22, mitochondrial [K02890]
104615391: 39S ribosomal protein L23, mitochondrial-like [K02892]
MRPL27 (104615231): 39S ribosomal protein L27, mitochondrial [K02899]
MRPL28 (104619131): 39S ribosomal protein L28, mitochondrial [K02902]
MRPL30 (104615691): 39S ribosomal protein L30, mitochondrial [K02907]
MRPL32 (104614057): 39S ribosomal protein L32, mitochondrial [K02911]
MRPL33 (104622536): 39S ribosomal protein L33, mitochondrial [K02913]
MRPL34 (104623794): 39S ribosomal protein L34, mitochondrial [K02914]
MRPL35 (104622151): 39S ribosomal protein L35, mitochondrial [K02916]
RPL3L (104621310): 60S ribosomal protein L3-like [K02925]
RPL3 (104628495): 60S ribosomal protein L3 [K02925]
RPL4 (104613881): 60S ribosomal protein L4 [K02930]
RPL5 (104625265): 60S ribosomal protein L5 [K02932]
RPL6 (104618332): 60S ribosomal protein L6 [K02934]
RPL7 (104618431): 60S ribosomal protein L7 [K02937]
RPL7A (104614671): 60S ribosomal protein L7a [K02936]
RPL8 (104624053): 60S ribosomal protein L8 [K02938]
RPL9 (104619964): 60S ribosomal protein L9 [K02940]
RPL10A (104623451): 60S ribosomal protein L10a [K02865]
RPL11 (104615090): 60S ribosomal protein L11 [K02868]
RPL12 (104618240): 60S ribosomal protein L12 [K02870]
RPL13 (104614515): 60S ribosomal protein L13 [K02873]
RPL14 (104614667): 60S ribosomal protein L14 [K02875]
RPL15 (104615733): 60S ribosomal protein L15 [K02877]
RPL17 (104617294): 60S ribosomal protein L17 [K02880]
RPL18A (104615084): 60S ribosomal protein L18a [K02882]
RPL19 (104625493): 60S ribosomal protein L19 [K02885]
RPL21 (104617477): 60S ribosomal protein L21 [K02889]
RPL22 (104624123): 60S ribosomal protein L22 [K02891]
RPL22L1 (104626842): 60S ribosomal protein L22-like 1 [K02891]
RPL23 (104615081): 60S ribosomal protein L23 [K02894]
RPL23A (104615576): 60S ribosomal protein L23a [K02893]
RSL24D1 (104620059): probable ribosome biogenesis protein RLP24 [K02896]
RPL24 (104614793): 60S ribosomal protein L24 [K02896]
104614734: 60S ribosomal protein L26 [K02898]
RPL27 (104615314): 60S ribosomal protein L27 [K02901]
RPL27A (104620384): 60S ribosomal protein L27a [K02900]
RPL30 (104617784): 60S ribosomal protein L30 [K02908]
RPL31 (104623500): 60S ribosomal protein L31 [K02910]
RPL32 (104617684): 60S ribosomal protein L32 [K02912]
RPL34 (104619469): 60S ribosomal protein L34 [K02915]
RPL35 (104615369): 60S ribosomal protein L35 [K02918]
RPL35A (104625736): 60S ribosomal protein L35a [K02917]
RPL36 (104613862): 60S ribosomal protein L36 [K02920]
RPL37 (104615182): 60S ribosomal protein L37 [K02922]
104616845: 60S ribosomal protein L37-like [K02922]
RPL37A (104615570): 60S ribosomal protein L37a [K02921]
RPL39 (104622400): 60S ribosomal protein L39 [K02924]
104615525: 60S ribosomal protein L36a [K02929]
RPLP0 (104624926): LOW QUALITY PROTEIN: 60S acidic ribosomal protein P0 [K02941]
RPLP2 (104626944): 60S acidic ribosomal protein P2 [K02943]
